UDP-alpha-D-glucuronate biosynthesis in Candidatus Borkfalkia ceftriaxoniphila

Class: Nucleotide-sugar biosynthesis. Proteins placed by automatic annotation (unreviewed entries).

Sub-pathway: UDP-alpha-D-glucuronate from UDP-alpha-D-glucose
Step 1 of 1: UDP-glucose 6-dehydrogenase (EC 1.1.1.22). Genes: ESZ91_02300 (A0A4Q2K9A0)
  UDP-alpha-D-glucose + 2 NAD(+) + H2O = UDP-alpha-D-glucuronate + 2 NADH + 3 H(+) [RHEA:23596]
